Organism: Ehrlichia japonica. Proteins placed by automatic annotation (unreviewed entries).

Sub-pathway: UDP from UMP (UMPK route)
Step 1 of 1: UMP kinase (EC 2.7.4.22). Genes: pyrH (EHF_0220, X5H3C0)
  UMP + ATP = UDP + ADP [RHEA:24400]

Sub-pathway: CTP from UDP
Step 2 of 2: CTP synthase (glutamine hydrolyzing) (EC 6.3.4.2). Genes: pyrG (EHF_0892, X5GJM9)
  UTP + L-glutamine + ATP + H2O = CTP + L-glutamate + ADP + phosphate + 2 H(+) [RHEA:26426]
  UTP + NH4(+) + ATP = CTP + ADP + phosphate + 2 H(+) [RHEA:16597]
  L-glutamine + H2O = L-glutamate + NH4(+) [RHEA:15889]

Pathway: CTP biosynthesis via de novo pathway (pyrimidine metabolism) in Ehrlichia japonica.
